Type IV secretion system in Halovivax ruber XH-70

Genome GCF_000328525.1 (Euryarchaeota); 3 of 18 orthologous groups present.

- VirB4, Type IV secretion system ATPase VirB4 (COG3451): HALRU_RS13650 (WP_015301973.1, 1105 aa)
- VirB11, Type IV secretion system ATPase VirB11/Archaellum biosynthesis ATPase ArlI/FlaI (COG0630): HALRU_RS02700 (WP_015299876.1, 559 aa), HALRU_RS03655 (WP_015300058.1, 680 aa), HALRU_RS06290 (WP_015300564.1, 1223 aa)
- VirD4, Type IV secretion/DNA transfer system ATPase VirD4/TraG/TraD (COG3505): HALRU_RS13640 (WP_015301971.1, 1014 aa)
Not found in this genome: VirB1 (COG6031), VirB2 (COG3838), VirB3 (COG3702), VirB5 (COG6032), VirB6 (COG3704), VirB7 (COG6033), VirB8 (COG3736), VirB9 (COG3504), VirB10 (COG2948), VirD2 (COG3843), VirJ (COG3946), TraF (COG4959), TrbD (COG5268), TrbF (COG3701), TrbL (COG3846)
